One subsystem of iCEL1273 (Mouse-GEM), a genome-scale metabolic model of Caenorhabditis elegans: 18 reactions and 25 genes.

- NADH + NADP+ => NAD+ + NADPH in the mitochondria. NADPH:NAD+ oxidoreductase, encoded by nnt-1. GENE_LIST: nnt-1
Equation: [m] : nadh + nadp = nad + nadph Closed in the default model.
- H2O + NAD+ => H+ + ADPribose + Nicotinamide in the cytosol. NAD nucleosidase, encoded by sir-2.1 or sir-2.2 or sir-2.3 or sir-2.4. GENE_LIST: sir-2.2; sir-2.3; sir-2.1; sir-2.4
Equation: [c] : h2o + nad = adprib + h + ncam
- Phosphate + N-Ribosylnicotinamide <=> H+ + alpha-D-Ribose 1-phosphate + Nicotinamide in the cytosol. N-Ribosylnicotinamide:orthophosphate ribosyltransferase, encoded by pnp-1 [K02D7.1]. GENE_LIST: K02D7.1
Equation: [c] : pi + rnam = h + ncam + r1p
- H2O + Nicotinamide => Ammonium + Nicotinate in the cytosol. nicotinamidase, encoded by pnc-1 or pnc-2. GENE_LIST: pnc-2; pnc-1
Equation: [c] : h2o + ncam = nac + nh4
- H+ + alpha-D-Ribose 1-phosphate + Nicotinate <=> Phosphate + Nicotinate D-ribonucleoside in the cytosol. Nicotinate D-ribonucleoside:orthophosphate ribosyltransferase, encoded by pnp-1 [K02D7.1]. GENE_LIST: K02D7.1
Equation: [c] : h + nac + r1p = nicrns + pi
- H+ + 5-Phospho-alpha-D-ribose 1-diphosphate + Nicotinate <=> Diphosphate + Nicotinate D-ribonucleotide in the cytosol. Nicotinate D-ribonucleotide:diphosphate phosphoribosyltransferase, encoded by nprt-1 [Y54G2A.17]. GENE_LIST: Y54G2A.17
Equation: [c] : h + nac + prpp = nicrnt + ppi
- H2O + Nicotinate D-ribonucleotide => Phosphate + Nicotinate D-ribonucleoside in the cytosol. Nicotinate D-ribonucleotide phosphohydrolase, encoded by F25B5.3 or Y10G11A.1 or ntfc-1 [Y71H10B.1]. GENE_LIST: F25B5.3; Y10G11A.1; Y71H10B.1
Equation: [c] : h2o + nicrnt = nicrns + pi
- ATP + H+ + Nicotinate D-ribonucleotide <=> Diphosphate + Deamino-NAD+ in the cytosol. ATP:nicotinamide-nucleotide adenylyltransferase, encoded by nmat-1 or nmat-2. GENE_LIST: nmat-1; nmat-2
Equation: [c] : atp + h + nicrnt = dnad + ppi
- ATP + H2O + L-Glutamine + Deamino-NAD+ => H+ + AMP + NAD+ + Diphosphate + L-Glutamate in the cytosol. Deamido-NAD+:L-glutamine amido-ligase (AMP-forming), encoded by qns-1. GENE_LIST: qns-1
Equation: [c] : atp + dnad + gln-L + h2o = amp + glu-L + h + nad + ppi
- H2O + Deamino-NAD+ => 2 H+ + AMP + Nicotinate D-ribonucleotide in the cytosol. Deaminido NAD diphosphatase, encoded by enpp-1 [C27A7.1] or C27A7.3. GENE_LIST: C27A7.3; C27A7.1
Equation: [c] : dnad + h2o = amp + (2) h + nicrnt
- H2O + NAD+ + Histone N6-acetyl-L-lysine <=> Histone-L-Lysine + Nicotinamide + O-Acetyl-ADP-ribose in the cytosol. NAD-dependent histone deacetylase, encoded by sir-2.1 or sir-2.2 or sir-2.3 or sir-2.4. GENE_LIST: sir-2.2; sir-2.3; sir-2.1; sir-2.4
Equation: [c] : nad + Naclys + h2o = ncam + Nlys + ac_adprib
- S-Adenosyl-L-methionine + Nicotinamide => S-Adenosyl-L-homocysteine + 1-Methylnicotinamide in the cytosol. S-Adenosyl-L-methionine:nicotinamide N-methyltransferase, encoded by anmt-1 or anmt-3. GENE_LIST: anmt-3; anmt-1
Equation: [c] : amet + ncam = ahcys + 1mncam
- NAD+ => H+ + Nicotinamide + poly adp ribose in the cytosol. NAD+:poly(adenosine diphosphate D-ribose)ADP-D-ribosyltransferase (PARP), encoded by parp-1 [pme-1] or parp-2 [pme-2] or tank-1 [pme-5]. GENE_LIST: pme-5; pme-1; pme-2
Equation: [c] : nad = polyadprib + ncam + h
- H2O + poly adp ribose => ADPribose in the cytosol. poly(ADP-ribose) glycohydrolase (PARG), encoded by parg-1 [pme-3] or parg-2 [pme-4]. GENE_LIST: pme-4; pme-3
Equation: [c] : polyadprib + h2o = adprib
- poly adp ribose => in the cytosol. poly(ADP-ribose) sink, encoded by NA. GENE_LIST:
Equation: polyadprib[c] =
- H2O + NAD+ => 2 H+ + AMP + NMN in the cytosol. NAD+ phosphohydrolase, encoded by enpp-1 [C27A7.1] or C27A7.3. GENE_LIST: C27A7.3; C27A7.1
Equation: [c] : nad + h2o = amp + (2) h + nmn
- H2O + NMN => Phosphate + N-Ribosylnicotinamide in the cytosol. Nicotinamide ribonucleotide phosphohydrolase, encoded by F25B5.3 or Y10G11A.1 or ntfc-1 [Y71H10B.1]. GENE_LIST: F25B5.3; Y10G11A.1; Y71H10B.1
Equation: [c] : h2o + nmn = rnam + pi
- ATP + H+ + NMN <=> NAD+ + Diphosphate in the cytosol. ATP:nicotinamide-nucleotide adenylyltransferase, encoded by nmat-1 or nmat-2. GENE_LIST: nmat-1; nmat-2
Equation: [c] : atp + h + nmn = nad + ppi

Subsystem: Nicotinate and nicotinamide metabolism